PlantSEED subsystem: Xylan degradation

Organism: Arabidopsis thaliana. PlantSEED functional roles with their genes and reactions.

Endo-1,4-beta-xylanase A precursor (EC 3.2.1.8) [cytosol]
  genes: AT4G38650, AT4G08160, AT1G10050, RXF12 (AT1G58370)
  1-4-beta-Xylan <=> 1-4-D-xylooligosaccharides
Beta-xylosidase (EC 3.2.1.37) [cytosol]
  genes: BXL1 (AT5G49360), XYL4 (AT5G64570)
  H2O + 1-4-D-xylooligosaccharides <=> beta-D-Xylose

Class: Cell wall

MetaCyc pathways covered: (1,4)-β-D-xylan degradation